Glyoxylate cycle in Mesorhizobium plurifarium

Class: Carbohydrate metabolism. Proteins placed by automatic annotation (unreviewed entries).

Sub-pathway: (S)-malate from isocitrate
Step 2 of 2: malate synthase (EC 2.3.3.9). Genes: glcB (MPL3356_70002, A0A090G8Z5)
  glyoxylate + acetyl-CoA + H2O = (S)-malate + CoA + H(+) [RHEA:18181]
